# Carbohydrate metabolism > ribose metabolism > ribokinase

Organism: Spirodela polyrhiza
Source: MapMan bin assignment (PLAZA 5.0)

Genes assigned to this bin (1):
- Spipo8G0063200

Identifier: 3.8.1
Parent bin: Carbohydrate metabolism > ribose metabolism
